# Pinene, camphor and geraniol degradation - Rippkaea orientalis PCC 8801
KEGG pathway cyp00907
Organism: Rippkaea orientalis PCC 8801 (Prokaryotes > Bacteria > Cyanobacteriota > Rippkaea)
The steps and any description are KEGG's general ones. This genome's genes are matched to them by orthology.
Class: Metabolism > Metabolism of terpenoids and polyketides

Reactions:
Geraniol => Geranial. Geraniol + NADP+ <=> Geranial + NADPH + H+ (R03581, EC 1.1.1.183). Catalysed by alcohol/geraniol dehydrogenase (NADP+): PCC8801_1449.
Nerol => cis-Citral. Nerol + NADP+ <=> cis-Citral + NADPH + H+ (R08083, EC 1.1.1.183). Catalysed by alcohol/geraniol dehydrogenase (NADP+): PCC8801_1449.
